Organism: Candidatus Bathyarchaeota archaeon, genome GCA_020344435.1 (Other_Archaea); 2 of 12 orthologous groups of one pathway present.

- RlmE, 23S rRNA U2552 (ribose-2'-O)-methylase RlmE/FtsJ (COG0293; EC 2.1.1.166): JSW53_05310 (UCC33189.1, 201 aa)
- YhaM, 23S rRNA maturation 3'-5' exoribonuclease YhaM (COG3481): JSW53_03700 (UCC32912.1, 234 aa)
Not found in this genome: RlmF (COG3129), RlmH (COG1576), RlmJ (COG2961), RlmK (COG1092), RlmL (COG0116), RlmM (COG2933), RlmN (COG0820), RlhA (COG0826), RluA (COG0564), MrnC (COG1939)

Pathway or system: 23S rRNA modification.
